Organism: Solanum lycopersicum
Source: MapMan bin assignment (PLAZA 5.0)

Genes assigned to this bin (2):
- LOC101258952 (small ribosomal subunit protein cS23)
- LOC101255964 (small ribosomal subunit protein cS23-like)

MapMan bin: Protein biosynthesis > organelle machinery > plastidial ribosome > small ribosomal subunit proteome > component psPSRP3
Identifier: 17.7.2.2.23
Parent bin: Protein biosynthesis > organelle machinery > plastidial ribosome > small ribosomal subunit proteome
